FMN biosynthesis in Pseudarthrobacter siccitolerans

Class: Cofactor biosynthesis. Proteins placed by automatic annotation (unreviewed entries).

Sub-pathway: FMN from riboflavin (ATP route)
Step 1 of 1: riboflavin kinase (EC 2.7.1.26); FAD synthase (EC 2.7.7.2). Genes: ribF (ARTSIC4J27_2762, A0A024H4S9)
  riboflavin + ATP = FMN + ADP + H(+) [RHEA:14357]
  FMN + ATP + H(+) = FAD + diphosphate [RHEA:17237]
